Organism: Acidiferrobacter thiooxydans. Proteins placed by automatic annotation (unreviewed entries).

Sub-pathway: D-glyceraldehyde 3-phosphate and glycerone phosphate from D-glucose
Step 2 of 4: glucose-6-phosphate isomerase (EC 5.3.1.9). Genes: pgi (C4900_15710, A0A368HB59), pgi (C4900_08175, A0A368HBY7)
  alpha-D-glucose 6-phosphate = beta-D-fructose 6-phosphate [RHEA:11816]
Step 3 of 4: diphosphate--fructose-6-phosphate 1-phosphotransferase (EC 2.7.1.90). Genes: pfp (C4900_00870, A0A1C2G1R8)
  beta-D-fructose 6-phosphate + diphosphate = beta-D-fructose 1,6-bisphosphate + phosphate + H(+) [RHEA:13613]
Step 4 of 4: fructose-bisphosphate aldolase (EC 4.1.2.13). Genes: C4900_02465 (A0A1C2FYV8)
  beta-D-fructose 1,6-bisphosphate = D-glyceraldehyde 3-phosphate + dihydroxyacetone phosphate [RHEA:14729]

Sub-pathway: D-glyceraldehyde 3-phosphate from glycerone phosphate
Step 1 of 1: triose-phosphate isomerase (EC 5.3.1.1). Genes: tpiA (C4900_11865, A0A368HDI0)
  D-glyceraldehyde 3-phosphate = dihydroxyacetone phosphate [RHEA:18585]

Sub-pathway: pyruvate from D-glyceraldehyde 3-phosphate
Step 2 of 5: phosphoglycerate kinase (EC 2.7.2.3). Genes: pgk (C4900_02455, A0A1C2FZ57)
  (2R)-3-phosphoglycerate + ATP = (2R)-3-phospho-glyceroyl phosphate + ADP [RHEA:14801]
Step 3 of 5: phosphoglycerate mutase (2,3-diphosphoglycerate-dependent) (EC 5.4.2.11); phosphoglycerate mutase (2,3-diphosphoglycerate-independent) (EC 5.4.2.12). Genes: gpmI (C4900_00750, A0A1C2G434)
  (2R)-2-phosphoglycerate = (2R)-3-phosphoglycerate [RHEA:15901]
Step 4 of 5: phosphopyruvate hydratase (EC 4.2.1.11). Genes: eno (C4900_12855, A0A368HHI8)
  (2R)-2-phosphoglycerate = phosphoenolpyruvate + H2O [RHEA:10164]
Step 5 of 5: pyruvate kinase (EC 2.7.1.40). Genes: pyk (C4900_02460, A0A368HGY7)
  pyruvate + ATP = phosphoenolpyruvate + ADP + H(+) [RHEA:18157]

Pathway: glycolysis (carbohydrate degradation) in Acidiferrobacter thiooxydans.
